Organism: Aethionema arabicum
Source: PlantRegMap
Method: promoter motif matches that lie in conserved elements or pass the FunTFBS conservation filter

Targets with a functional binding site (FunTFBS) (14):
AA134G00011, AA31G00634, AA32G00389, AA33G00188, AA33G00286, AA34G00016, AA44G00619, AA53G00100, AA53G00101, AA53G00102, AA53G00103, AA53G00648, AA54G00372, AA717G00002

Targets with a motif in a conserved element (94):
AA102G00054, AA109G00007, AA10G00163, AA10G00256, AA118G00018, AA123G00030, AA123G00031, AA123G00032, AA123G00033, AA123G00034, AA123G00035, AA123G00036, AA12G00039, AA12G00078, AA12G00176, AA131G00008, AA13G00107, AA13G00116, AA144G00005, AA168G00016, AA18G00092, AA18G00123, AA19G00012, AA19G00014, AA19G00022,
AA19G00088, AA19G00154, AA19G00310, AA1G00002, AA20G00083, AA210G00001, AA21G00219, AA22G00003, AA23G00022, AA26G00564, AA26G00649, AA30G00353, AA31G00148, AA31G00524, AA31G00544, AA31G00854, AA322G00001, AA32G00021, AA32G00204, AA32G01030, AA32G01074, AA37G00122, AA37G00144, AA39G00196, AA39G00244,
AA39G00346, AA39G00491, AA39G00623, AA40G00200, AA40G00293, AA43G00092, AA44G00366, AA46G00058, AA46G00156, AA4G00052, AA53G00517, AA53G00862, AA53G00906, AA53G01186, AA53G01187, AA54G00119, AA54G00333, AA54G00428, AA579G00001, AA57G00178, AA57G00224, AA57G00238, AA57G00272, AA57G00441, AA60G00193,
AA61G00084, AA61G00211, AA61G00461, AA61G00468, AA62G00045, AA62G00046, AA62G00047, AA62G00059, AA65G00184, AA65G00327, AA85G00012, AA87G00060, AA87G00156, AA87G00377, AA8G00162, AA96G00152, AA9G00006, AA9G00057, AA9G00169

Regulon: AA65G00360 targets
